One subsystem of AGORA2 Blautia hansenii VPI C7 24 DSM 20583, a genome-scale metabolic model of Blautia hansenii VPI C7 24 DSM 20583, version 2.01: 125 reactions and 19 genes.

- 14-methyl-hexa-decanoyl-ACP + CoA <-> acyl carrier protein + fa12coa,Anteiso-C17:0 CoA Anteisoheptadecanoyl-CoA in the cytosol. 14-methyl-hexa-decanoyl-ACP[acyl-carrier-protein] transferase (EC 2.3.1.180), encoded by 537007.6.peg.1072.
- 2-methylbutanoyl-CoA(4-) + acyl carrier protein <-> 2-methylbutanoyl-ACP,2-methylbutyryl-ACP + CoA in the cytosol. 2-methylbutanoyl-CoA[acyl-carrier-protein] transferase (EC 2.3.1.180), encoded by 537007.6.peg.1072.
- 12-methyl-tetra-decanoyl-ACP + CoA <-> acyl carrier protein + fa4coa,Anteiso-C15:0 CoA Anteisopentadecanoyl-CoA in the cytosol. 12-methyl-tetra-decanoyl-ACP[acyl-carrier-protein] transferase (EC 2.3.1.180), encoded by 537007.6.peg.1072.
- acyl carrier protein + isobutyryl-CoA(4-) <-> 2-methylpropionyl-ACP,isobutyryl-ACP + CoA in the cytosol. 2-methylpropionyl-CoA[acyl-carrier-protein] transferase (EC 2.3.1.180), encoded by 537007.6.peg.1072.
- 14-methyl-pentadecanoyl-ACP + CoA <-> acyl carrier protein + fa6coa,Iso-C16:0 CoA Isohexadecanoyl-CoA in the cytosol. 14-methyl-pentadecanoyl-ACP[acyl-carrier-protein] transferase (EC 2.3.1.180), encoded by 537007.6.peg.1072.
- 15-methyl-hexa-decanoyl-ACP + CoA <-> acyl carrier protein + fa11coa, Iso-C17:0 CoA Isoheptadecanoyl-CoA in the cytosol. 15-methyl-hexa-decanoyl-ACP[acyl-carrier-protein] transferase (EC 2.3.1.180), encoded by 537007.6.peg.1072.
- 13-methyl-tetra-decanoyl-ACP + CoA <-> acyl carrier protein + fa3coa,Iso-C15:0 CoA Isopentadecanoyl-CoA in the cytosol. 13-methyl-tetra-decanoyl-ACP[acyl-carrier-protein] transferase (EC 2.3.1.180), encoded by 537007.6.peg.1072.
- 12-methyl-tridecanoyl-ACP + CoA <-> acyl carrier protein + fa1coa,Iso-C14:0 CoA Isotetradecanoyl-CoA in the cytosol. 12-methyl-tridecanoyl-ACP[acyl-carrier-protein] transferase (EC 2.3.1.180), encoded by 537007.6.peg.1072.
- acyl carrier protein + Isovaleryl-CoA <-> 3-methylbutanoyl-ACP,isovaleryl-ACP + CoA in the cytosol. 3-methylbutanoyl-CoA[acyl-carrier-protein] transferase (EC 2.3.1.180), encoded by 537007.6.peg.1072.
- CoA + Palmitoyl-ACP (n-C16:0ACP) <-> acyl carrier protein + Palmitoyl-CoA (n-C16:0CoA) in the cytosol. hexadecanoyl-ACP[acyl-carrier-protein] transferase (EC 2.3.1.180), encoded by 537007.6.peg.1072.
- CoA + Octadecanoyl-ACP (n-C18:0ACP) <-> acyl carrier protein + Stearoyl-CoA (n-C18:0CoA) in the cytosol. stearyl-ACP[acyl-carrier-protein] transferase (EC 2.3.1.180), encoded by 537007.6.peg.1072.
- CoA + Myristoyl-ACP (n-C14:0ACP) <-> acyl carrier protein + Tetradecanoyl-CoA (n-C14:0CoA) in the cytosol. tetradecanoyl-ACP[acyl-carrier-protein] transferase (EC 2.3.1.180), encoded by 537007.6.peg.1072.
- 1-tetradecanoyl-sn-glycerol 3-phosphate + Tetradecanoyl-CoA (n-C14:0CoA) -> CoA + 1,2-ditetradecanoyl-sn-glycerol 3-phosphate in the cytosol. myristoyl-1-acylglycerol-3-phosphate O-acyltransferase (EC 2.3.1.51), encoded by 537007.6.peg.2047 or 537007.6.peg.236.
- CTP + H+ + 1,2-ditetradecanoyl-sn-glycerol 3-phosphate -> CDP-1,2-ditetradecanoylglycerol + Diphosphate in the cytosol. CDP-diacylglycerol synthetase (n-C14:0) (EC 2.7.7.41), encoded by 537007.6.peg.1473.
- CDP-1,2-ditetradecanoylglycerol + Glycerol 3-phosphate -> CMP + H+ + Phosphatidylglycerophosphate (ditetradecanoyl, n-C14:0) in the cytosol. Phosphatidylglycerol synthase (n-C14:0) (EC 2.7.8.5), encoded by 537007.6.peg.2739 or 537007.6.peg.511.
- 1-octadecanoyl-sn-glycerol 3-phosphate + Stearoyl-CoA (n-C18:0CoA) -> CoA + 1,2-dioctadecanoyl-sn-glycerol 3-phosphate in the cytosol. stearoyl-1-acylglycerol-3-phosphate O-acyltransferase (EC 2.3.1.51), encoded by 537007.6.peg.2047 or 537007.6.peg.236.
- CTP + H+ + 1,2-dioctadecanoyl-sn-glycerol 3-phosphate -> CDP-1,2-dioctadecanoylglycerol + Diphosphate in the cytosol. CDP-diacylglycerol synthetase (n-C18:0) (EC 2.7.7.41), encoded by 537007.6.peg.1473.
- CDP-1,2-dioctadecanoylglycerol + Glycerol 3-phosphate -> CMP + H+ + Phosphatidylglycerophosphate (dioctadecanoyl, n-C18:0) in the cytosol. Phosphatidylglycerol synthase (n-C18:0) (EC 2.7.8.5), encoded by 537007.6.peg.2739 or 537007.6.peg.511.
- 1-hexadecanoyl-sn-glycerol 3-phosphate + Palmitoyl-CoA (n-C16:0CoA) -> CoA + 1,2-dihexadecanoyl-sn-glycerol 3-phosphate in the cytosol. palmitoyl-1-acylglycerol-3-phosphate O-acyltransferase (EC 2.3.1.51), encoded by 537007.6.peg.2047 or 537007.6.peg.236.
- CTP + H+ + 1,2-dihexadecanoyl-sn-glycerol 3-phosphate -> CDP-1,2-dihexadecanoylglycerol + Diphosphate in the cytosol. CDP-diacylglycerol synthetase (n-C16:0) (EC 2.7.7.41), encoded by 537007.6.peg.1473.
- CDP-1,2-dihexadecanoylglycerol + Glycerol 3-phosphate -> CMP + H+ + Phosphatidylglycerophosphate (dihexadecanoyl, n-C16:0) in the cytosol. Phosphatidylglycerol synthase (n-C16:0) (EC 2.7.8.5), encoded by 537007.6.peg.2739 or 537007.6.peg.511.
- 1-isotetradecanoyl-sn-glycerol 3-phosphate (12-methyl-tridecanoyl, iso-C14) + fa1coa,Iso-C14:0 CoA Isotetradecanoyl-CoA -> CoA + H+ + 1,2-diisotetradecanoyl-sn-glycerol 3-phosphate (12-methyl-tridecanoyl, iso-C14) in the cytosol. isotetradecanoyl-1-acylglycerol-3-phosphate O-acyltransferase (EC 2.3.1.51), encoded by 537007.6.peg.2047 or 537007.6.peg.236.
- CTP + H+ + 1,2-diisotetradecanoyl-sn-glycerol 3-phosphate (12-methyl-tridecanoyl, iso-C14) -> CDP-1,2-diisotetradecanoylglycerol (12-methyl-tridecanoyl, iso-C14) + Diphosphate in the cytosol. isotetradecanoyl-phosphatidate cytidylyltransferase (EC 2.7.7.41), encoded by 537007.6.peg.1473.
- CDP-1,2-diisotetradecanoylglycerol (12-methyl-tridecanoyl, iso-C14) + Glycerol 3-phosphate -> CMP + H+ + Phosphatidylglycerophosphate (12-methyltridecanoyl, iso-C14) in the cytosol. isotetradecanoyl-CDPdiacylglycerolsn-glycerol-3-phosphate 3-phosphatidyltransferase (EC 2.7.8.5), encoded by 537007.6.peg.2739 or 537007.6.peg.511.
- Glycerol 3-phosphate + H+ + fa1coa,Iso-C14:0 CoA Isotetradecanoyl-CoA -> 1-isotetradecanoyl-sn-glycerol 3-phosphate (12-methyl-tridecanoyl, iso-C14) + CoA in the cytosol. isotetradecanoyl-glycerol-3-phosphate O-acyltransferase (EC 2.3.1.15), encoded by (537007.6.peg.1540 and 537007.6.peg.1590) or (537007.6.peg.1540 and 537007.6.peg.928).
- 1-isopentadecanoyl-sn-glycerol 3-phosphate (13-methyl-tetradecanoyl, iso-C15) + fa3coa,Iso-C15:0 CoA Isopentadecanoyl-CoA -> CoA + H+ + 1,2-diisopentadecanoyl-sn-glycerol 3-phosphate (13-methyl-tetradecanoyl, iso-C15) in the cytosol. isopentadecanoyl-1-acylglycerol-3-phosphate O-acyltransferase (EC 2.3.1.51), encoded by 537007.6.peg.2047 or 537007.6.peg.236.
- CTP + H+ + 1,2-diisopentadecanoyl-sn-glycerol 3-phosphate (13-methyl-tetradecanoyl, iso-C15) -> CDP-1,2-diisopentadecanoylglycerol (13-methyl-tetradecanoyl, iso-C15) + Diphosphate in the cytosol. isopentadecanoyl-phosphatidate cytidylyltransferase (EC 2.7.7.41), encoded by 537007.6.peg.1473.
- CDP-1,2-diisopentadecanoylglycerol (13-methyl-tetradecanoyl, iso-C15) + Glycerol 3-phosphate -> CMP + H+ + Phosphatidylglycerophosphate (13-methyltetradecanoyl, iso-C15) in the cytosol. isopentadecanoyl-CDPdiacylglycerolsn-glycerol-3-phosphate 3-phosphatidyltransferase (EC 2.7.8.5), encoded by 537007.6.peg.2739 or 537007.6.peg.511.
- Glycerol 3-phosphate + H+ + fa3coa,Iso-C15:0 CoA Isopentadecanoyl-CoA -> 1-isopentadecanoyl-sn-glycerol 3-phosphate (13-methyl-tetradecanoyl, iso-C15) + CoA in the cytosol. isopentadecanoyl-glycerol-3-phosphate O-acyltransferase (EC 2.3.1.15), encoded by (537007.6.peg.1540 and 537007.6.peg.1590) or (537007.6.peg.1540 and 537007.6.peg.928).
- 1-isoheptadecanoyl-sn-glycerol 3-phosphate (15-methyl-hexadecanoyl, iso-C17) + fa11coa, Iso-C17:0 CoA Isoheptadecanoyl-CoA -> CoA + 1,2-diisoheptadecanoyl-sn-glycerol 3-phosphate (15-methyl-hexadecanoyl, iso-C17) in the cytosol. isoheptadecanoyl-1-acylglycerol-3-phosphate O-acyltransferase (EC 2.3.1.51), encoded by 537007.6.peg.2047 or 537007.6.peg.236.
- CTP + H+ + 1,2-diisoheptadecanoyl-sn-glycerol 3-phosphate (15-methyl-hexadecanoyl, iso-C17) -> CDP-1,2-diisoheptadecanoylglycerol (15-methyl-hexadecanoyl, iso-C17) + Diphosphate in the cytosol. isoheptadecanoyl-phosphatidate cytidylyltransferase (EC 2.7.7.41), encoded by 537007.6.peg.1473.
- CDP-1,2-diisoheptadecanoylglycerol (15-methyl-hexadecanoyl, iso-C17) + Glycerol 3-phosphate -> CMP + H+ + Phosphatidylglycerophosphate (15-methyl-hexadecanoyl, iso-C17) in the cytosol. isoheptadecanoyl-CDPdiacylglycerolsn-glycerol-3-phosphate 3-phosphatidyltransferase (EC 2.7.8.5), encoded by 537007.6.peg.2739 or 537007.6.peg.511.
- Glycerol 3-phosphate + fa11coa, Iso-C17:0 CoA Isoheptadecanoyl-CoA -> 1-isoheptadecanoyl-sn-glycerol 3-phosphate (15-methyl-hexadecanoyl, iso-C17) + CoA in the cytosol. isoheptadecanoyl-glycerol-3-phosphate O-acyltransferase (EC 2.3.1.15), encoded by (537007.6.peg.1540 and 537007.6.peg.1590) or (537007.6.peg.1540 and 537007.6.peg.928).
- 1-isohexadecanoyl-sn-glycerol 3-phosphate (14-methyl-pentadecanoyl, iso-C16) + fa6coa,Iso-C16:0 CoA Isohexadecanoyl-CoA -> CoA + H+ + 1,2-diisohexadecanoyl-sn-glycerol 3-phosphate (14-methyl-pentadecanoyl, iso-C16) in the cytosol. isohexadecanoyl-1-acylglycerol-3-phosphate O-acyltransferase (EC 2.3.1.51), encoded by 537007.6.peg.2047 or 537007.6.peg.236.
- CTP + H+ + 1,2-diisohexadecanoyl-sn-glycerol 3-phosphate (14-methyl-pentadecanoyl, iso-C16) -> CDP-1,2-diisohexadecanoylglycerol (14-methyl-pentadecanoyl, iso-C16) + Diphosphate in the cytosol. isohexadecanoyl-phosphatidate cytidylyltransferase (EC 2.7.7.41), encoded by 537007.6.peg.1473.
- CDP-1,2-diisohexadecanoylglycerol (14-methyl-pentadecanoyl, iso-C16) + Glycerol 3-phosphate -> CMP + H+ + Phosphatidylglycerophosphate (14-methylpentadecanoyl, iso-C16) in the cytosol. isohexadecanoyl-CDPdiacylglycerolsn-glycerol-3-phosphate 3-phosphatidyltransferase (EC 2.7.8.5), encoded by 537007.6.peg.2739 or 537007.6.peg.511.
- Glycerol 3-phosphate + H+ + fa6coa,Iso-C16:0 CoA Isohexadecanoyl-CoA -> 1-isohexadecanoyl-sn-glycerol 3-phosphate (14-methyl-pentadecanoyl, iso-C16) + CoA in the cytosol. isohexadecanoyl-glycerol-3-phosphate O-acyltransferase (EC 2.3.1.15), encoded by (537007.6.peg.1540 and 537007.6.peg.1590) or (537007.6.peg.1540 and 537007.6.peg.928).
- 1-anteisopentadecanoyl-sn-glycerol 3-phosphate (12-methyl-tetradecanoyl, anteiso-C15) + fa4coa,Anteiso-C15:0 CoA Anteisopentadecanoyl-CoA -> CoA + H+ + 1,2-dianteisopentadecanoyl-sn-glycerol 3-phosphate (12-methyl-tetradecanoyl, anteiso-C15) in the cytosol. anteisopentadecanoyl-1-acylglycerol-3-phosphate O-acyltransferase (EC 2.3.1.51), encoded by 537007.6.peg.2047 or 537007.6.peg.236.
- CTP + H+ + 1,2-dianteisopentadecanoyl-sn-glycerol 3-phosphate (12-methyl-tetradecanoyl, anteiso-C15) -> CDP-1,2-dianteisopentadecanoylglycerol (12-methyl-tetradecanoyl, anteiso-C15) + Diphosphate in the cytosol. anteisopentadecanoyl-phosphatidate cytidylyltransferase (EC 2.7.7.41), encoded by 537007.6.peg.1473.
- CDP-1,2-dianteisopentadecanoylglycerol (12-methyl-tetradecanoyl, anteiso-C15) + Glycerol 3-phosphate -> CMP + H+ + Phosphatidylglycerophosphate (12-methyl-tetradecanoyl, anteiso-C15) in the cytosol. anteisopentadecanoyl-CDPdiacylglycerolsn-glycerol-3-phosphate 3-phosphatidyltransferase (EC 2.7.8.5), encoded by 537007.6.peg.2739 or 537007.6.peg.511.
- fa4coa,Anteiso-C15:0 CoA Anteisopentadecanoyl-CoA + Glycerol 3-phosphate + H+ -> 1-anteisopentadecanoyl-sn-glycerol 3-phosphate (12-methyl-tetradecanoyl, anteiso-C15) + CoA in the cytosol. anteisopentadecanoyl-glycerol-3-phosphate O-acyltransferase (EC 2.3.1.15), encoded by (537007.6.peg.1540 and 537007.6.peg.1590) or (537007.6.peg.1540 and 537007.6.peg.928).
- 1-anteisoheptadecanoyl-sn-glycerol 3-phosphate (14-methyl-hexadecanoyl, anteiso-C17) + fa12coa,Anteiso-C17:0 CoA Anteisoheptadecanoyl-CoA -> CoA + 1,2-dianteisoheptadecanoyl-sn-glycerol 3-phosphate (14-methyl-hexadecanoyl, anteiso-C17) in the cytosol. anteisoheptadecanoyl-1-acylglycerol-3-phosphate O-acyltransferase (EC 2.3.1.51), encoded by 537007.6.peg.2047 or 537007.6.peg.236.
- CTP + H+ + 1,2-dianteisoheptadecanoyl-sn-glycerol 3-phosphate (14-methyl-hexadecanoyl, anteiso-C17) -> CDP-1,2-dianteisoheptadecanoylglycerol (14-methyl-hexadecanoyl, anteiso-C17) + Diphosphate in the cytosol. anteisoheptadecanoyl-phosphatidate cytidylyltransferase (EC 2.7.7.41), encoded by 537007.6.peg.1473.
- CDP-1,2-dianteisoheptadecanoylglycerol (14-methyl-hexadecanoyl, anteiso-C17) + Glycerol 3-phosphate -> CMP + H+ + Phosphatidylglycerophosphate (14-methyl-hexadecanoyl, anteiso-C17) in the cytosol. anteisoheptadecanoyl-CDPdiacylglycerolsn-glycerol-3-phosphate 3-phosphatidyltransferase (EC 2.7.8.5), encoded by 537007.6.peg.2739 or 537007.6.peg.511.
- fa12coa,Anteiso-C17:0 CoA Anteisoheptadecanoyl-CoA + Glycerol 3-phosphate -> 1-anteisoheptadecanoyl-sn-glycerol 3-phosphate (14-methyl-hexadecanoyl, anteiso-C17) + CoA in the cytosol. anteisoheptadecanoyl-glycerol-3-phosphate O-acyltransferase (EC 2.3.1.15), encoded by (537007.6.peg.1540 and 537007.6.peg.1590) or (537007.6.peg.1540 and 537007.6.peg.928).
- 2 Phosphatidylglycerol (ditetradecanoyl, n-C14:0) <-> cardiolipin (tetratetradecanoyl, n-C14:0) + Glycerol in the cytosol. myristoyl-cardiolipin synthase (EC 2.7.8.-), encoded by 537007.6.peg.504 or 537007.6.peg.910.
- 2 Phosphatidylglycerol (dihexadecanoyl, n-C16:0) <-> cardiolipin (tetrahexadecanoyl, n-C16:0) + Glycerol in the cytosol. palmitoyl-cardiolipin synthase (EC 2.7.8.-), encoded by 537007.6.peg.504 or 537007.6.peg.910.
- 2 Phosphatidylglycerol (dioctadecanoyl, n-C18:0) <-> cardiolipin (tetraoctadecanoyl, n-C18:0) + Glycerol in the cytosol. stearoyl-cardiolipin synthase (EC 2.7.8.-), encoded by 537007.6.peg.504 or 537007.6.peg.910.
- 2 Phosphatidylglycerol (12-methyl-tetradecanoyl, anteiso-C15) <-> cardiolipin (12-methyl-tetradecanoyl, anteiso-C15) + Glycerol in the cytosol. anteisopentadecanoyl-cardiolipin synthase (EC 2.7.8.-), encoded by 537007.6.peg.504 or 537007.6.peg.910.
- 2 Phosphatidylglycerol (14-methyl-hexadecanoyl, anteiso-C17) <-> cardiolipin (14-methyl-hexadecanoyl, anteiso-C17) + Glycerol in the cytosol. anteisoheptadecanoyl-cardiolipin synthase (EC 2.7.8.-), encoded by 537007.6.peg.504 or 537007.6.peg.910.
- 2 Phosphatidylglycerol (12-methyltridecanoyl, iso-C14) <-> cardiolipin (12-methyl-tridecanoyl, iso-C14) + Glycerol in the cytosol. isotetradecanoyl-cardiolipin synthase (EC 2.7.8.-), encoded by 537007.6.peg.504 or 537007.6.peg.910.
- 2 Phosphatidylglycerol (13-methyltetradecanoyl, iso-C15) <-> cardiolipin (13-methyl-tetradecanoyl, iso-C15) + Glycerol in the cytosol. isopentadecanoyl-cardiolipin synthase (EC 2.7.8.-), encoded by 537007.6.peg.504 or 537007.6.peg.910.
- 2 Phosphatidylglycerol (14-methylpentadecanoyl, iso-C16) <-> cardiolipin (14-methyl-pentadecanoyl, iso-C16) + Glycerol in the cytosol. isohexadecanoyl-cardiolipin synthase (EC 2.7.8.-), encoded by 537007.6.peg.504 or 537007.6.peg.910.
- 2 Phosphatidylglycerol (15-methyl-hexadecanoyl, iso-C17) <-> cardiolipin (15-methyl-hexadecanoyl, iso-C17) + Glycerol in the cytosol. isoheptadecanoyl-cardiolipin synthase (EC 2.7.8.-), encoded by 537007.6.peg.504 or 537007.6.peg.910.
- ATP + Glycerol -> ADP + Glycerol 3-phosphate + H+ in the cytosol. Glycerol Kinase (EC 2.7.1.30), encoded by 537007.6.peg.1477.
- Dodecanoyl-ACP (n-C12:0ACP) + Glycerol 3-phosphate -> 1-acyl-sn-glycerol 3-phosphate(2-) + acyl carrier protein in the cytosol. glycerol-3-phosphate acyltransferase (C12:0) (EC 2.3.1.15), encoded by (537007.6.peg.1540 and 537007.6.peg.1590) or (537007.6.peg.1540 and 537007.6.peg.928).
- 1-acyl-sn-glycerol 3-phosphate(2-) + Dodecanoyl-ACP (n-C12:0ACP) -> acyl carrier protein + 1,2-didodecanoyl-sn-glycerol 3-phosphate in the cytosol. 1-tetradecanoyl-sn-glycerol 3-phosphate O-acyltransferase (n-C12:0) (EC 2.3.1.51), encoded by 537007.6.peg.2047 or 537007.6.peg.236.
- CTP + H+ + 1,2-didodecanoyl-sn-glycerol 3-phosphate -> CDP-1,2-didodecanoylglycerol + Diphosphate in the cytosol. CDP-diacylglycerol synthetase (n-C12:0) (EC 2.7.7.41), encoded by 537007.6.peg.1473.
- CDP-1,2-didodecanoylglycerol + Glycerol 3-phosphate -> CMP + H+ + Phosphatidylglycerophosphate (didodecanoyl, n-C12:0) in the cytosol. Phosphatidylglycerol synthase (n-C12:0) (EC 2.7.8.5), encoded by 537007.6.peg.2739 or 537007.6.peg.511.
- 1-acyl-sn-glycerol 3-phosphate(2-) + H2O -> laurate + Glycerol 3-phosphate + H+ in the cytosol. Lysophospholipase L1 (2-acylglycerophosphotidate, n-C12:0) (EC 3.1.1.5), encoded by 537007.6.peg.2787.
- Glycerol 3-phosphate + Myristoyl-ACP (n-C14:0ACP) -> 1-tetradecanoyl-sn-glycerol 3-phosphate + acyl carrier protein in the cytosol. glycerol-3-phosphate acyltransferase (C14:0) (EC 2.3.1.15), encoded by (537007.6.peg.1540 and 537007.6.peg.1590) or (537007.6.peg.1540 and 537007.6.peg.928).
- 1-tetradecanoyl-sn-glycerol 3-phosphate + Myristoyl-ACP (n-C14:0ACP) -> acyl carrier protein + 1,2-ditetradecanoyl-sn-glycerol 3-phosphate in the cytosol. 1-tetradecanoyl-sn-glycerol 3-phosphate O-acyltransferase (n-C14:0) (EC 2.3.1.51), encoded by 537007.6.peg.2047 or 537007.6.peg.236.
- 1-tetradecanoyl-sn-glycerol 3-phosphate + H2O -> Glycerol 3-phosphate + H+ + tetradecanoate (n-C14:0) in the cytosol. Lysophospholipase L1 (2-acylglycerophosphotidate, n-C14:0) (EC 3.1.1.5), encoded by 537007.6.peg.2787.
- Glycerol 3-phosphate + cis-tetradec-7-enoyl-[acyl-carrier protein] (n-C14:1) -> 1-tetradec-7-enoyl-sn-glycerol 3-phosphate + acyl carrier protein in the cytosol. glycerol-3-phosphate acyltransferase (C14:1) (EC 2.3.1.15), encoded by (537007.6.peg.1540 and 537007.6.peg.1590) or (537007.6.peg.1540 and 537007.6.peg.928).
- 1-tetradec-7-enoyl-sn-glycerol 3-phosphate + cis-tetradec-7-enoyl-[acyl-carrier protein] (n-C14:1) -> acyl carrier protein + 1,2-ditetradec-7-enoyl-sn-glycerol 3-phosphate in the cytosol. 1-tetradec-7-enoyl-sn-glycerol 3-phosphate O-acyltransferase (n-C14:1) (EC 2.3.1.51), encoded by 537007.6.peg.2047 or 537007.6.peg.236.
- CTP + H+ + 1,2-ditetradec-7-enoyl-sn-glycerol 3-phosphate -> CDP-1,2-ditetradec-7-enoylglycerol + Diphosphate in the cytosol. CDP-diacylglycerol synthetase (n-C14:1) (EC 2.7.7.41), encoded by 537007.6.peg.1473.
- CDP-1,2-ditetradec-7-enoylglycerol + Glycerol 3-phosphate -> CMP + H+ + Phosphatidylglycerophosphate (ditetradec-7-enoyl, n-C14:1) in the cytosol. Phosphatidylglycerol synthase (n-C14:1) (EC 2.7.8.5), encoded by 537007.6.peg.2739 or 537007.6.peg.511.
- 1-tetradec-7-enoyl-sn-glycerol 3-phosphate + H2O -> Glycerol 3-phosphate + H+ + tetradecenoate (n-C14:1) in the cytosol. Lysophospholipase L1 (2-acylglycerophosphotidate, n-C14:1) (EC 3.1.1.5), encoded by 537007.6.peg.2787.
- Glycerol 3-phosphate + Palmitoyl-ACP (n-C16:0ACP) -> 1-hexadecanoyl-sn-glycerol 3-phosphate + acyl carrier protein in the cytosol. glycerol-3-phosphate acyltransferase (C16:0) (EC 2.3.1.15), encoded by (537007.6.peg.1540 and 537007.6.peg.1590) or (537007.6.peg.1540 and 537007.6.peg.928).
- 1-hexadecanoyl-sn-glycerol 3-phosphate + Palmitoyl-ACP (n-C16:0ACP) -> acyl carrier protein + 1,2-dihexadecanoyl-sn-glycerol 3-phosphate in the cytosol. 1-hexadecanoyl-sn-glycerol 3-phosphate O-acyltransferase (n-C16:0) (EC 2.3.1.51), encoded by 537007.6.peg.2047 or 537007.6.peg.236.
- 1-hexadecanoyl-sn-glycerol 3-phosphate + H2O -> Glycerol 3-phosphate + H+ + Hexadecanoate (n-C16:0) in the cytosol. Lysophospholipase L1 (2-acylglycerophosphotidate, n-C16:0) (EC 3.1.1.5), encoded by 537007.6.peg.2787.
- Glycerol 3-phosphate + cis-hexadec-9-enoyl-[acyl-carrier protein] (n-C16:1) -> 1-hexadec-9-enoyl-sn-glycerol 3-phosphate + acyl carrier protein in the cytosol. glycerol-3-phosphate acyltransferase (C16:1) (EC 2.3.1.15), encoded by (537007.6.peg.1540 and 537007.6.peg.1590) or (537007.6.peg.1540 and 537007.6.peg.928).
- 1-hexadec-9-enoyl-sn-glycerol 3-phosphate + cis-hexadec-9-enoyl-[acyl-carrier protein] (n-C16:1) -> acyl carrier protein + 1,2-dihexadec-9-enoyl-sn-glycerol 3-phosphate in the cytosol. 1-hexadec-7-enoyl-sn-glycerol 3-phosphate O-acyltransferase (n-C16:1) (EC 2.3.1.51), encoded by 537007.6.peg.2047 or 537007.6.peg.236.
- CTP + H+ + 1,2-dihexadec-9-enoyl-sn-glycerol 3-phosphate -> CDP-1,2-dihexadec-9-enoylglycerol + Diphosphate in the cytosol. CDP-diacylglycerol synthetase (n-C16:1) (EC 2.7.7.41), encoded by 537007.6.peg.1473.
- CDP-1,2-dihexadec-9-enoylglycerol + Glycerol 3-phosphate -> CMP + H+ + Phosphatidylglycerophosphate (dihexadec-9-enoyl, n-C16:1) in the cytosol. Phosphatidylglycerol synthase (n-C16:1) (EC 2.7.8.5), encoded by 537007.6.peg.2739 or 537007.6.peg.511.
- 1-hexadec-9-enoyl-sn-glycerol 3-phosphate + H2O -> Glycerol 3-phosphate + H+ + Hexadecenoate (n-C16:1) in the cytosol. Lysophospholipase L1 (2-acylglycerophosphotidate, n-C16:1) (EC 3.1.1.5), encoded by 537007.6.peg.2787.
- Glycerol 3-phosphate + Octadecanoyl-ACP (n-C18:0ACP) -> 1-octadecanoyl-sn-glycerol 3-phosphate + acyl carrier protein in the cytosol. glycerol-3-phosphate acyltransferase (C18:0) (EC 2.3.1.15), encoded by (537007.6.peg.1540 and 537007.6.peg.1590) or (537007.6.peg.1540 and 537007.6.peg.928).
- 1-octadecanoyl-sn-glycerol 3-phosphate + Octadecanoyl-ACP (n-C18:0ACP) -> acyl carrier protein + 1,2-dioctadecanoyl-sn-glycerol 3-phosphate in the cytosol. 1-octadecanoyl-sn-glycerol 3-phosphate O-acyltransferase (n-C18:0) (EC 2.3.1.51), encoded by 537007.6.peg.2047 or 537007.6.peg.236.
- 1-octadecanoyl-sn-glycerol 3-phosphate + H2O -> Glycerol 3-phosphate + H+ + octadecanoate (n-C18:0) in the cytosol. Lysophospholipase L1 (2-acylglycerophosphotidate, n-C18:0) (EC 3.1.1.5), encoded by 537007.6.peg.2787.
- Glycerol 3-phosphate + cis-octadec-11-enoyl-[acyl-carrier protein] (n-C18:1) -> 1-octadec-11-enoyl-sn-glycerol 3-phosphate + acyl carrier protein in the cytosol. glycerol-3-phosphate acyltransferase (C18:1) (EC 2.3.1.15), encoded by (537007.6.peg.1540 and 537007.6.peg.1590) or (537007.6.peg.1540 and 537007.6.peg.928).
- 1-octadec-11-enoyl-sn-glycerol 3-phosphate + cis-octadec-11-enoyl-[acyl-carrier protein] (n-C18:1) -> acyl carrier protein + 1,2-dioctadec-11-enoyl-sn-glycerol 3-phosphate in the cytosol. 1-octadec-7-enoyl-sn-glycerol 3-phosphate O-acyltransferase (n-C18:1) (EC 2.3.1.51), encoded by 537007.6.peg.2047 or 537007.6.peg.236.
- CTP + H+ + 1,2-dioctadec-11-enoyl-sn-glycerol 3-phosphate -> CDP-1,2-dioctadec-11-enoylglycerol + Diphosphate in the cytosol. CDP-diacylglycerol synthetase (n-C18:1) (EC 2.7.7.41), encoded by 537007.6.peg.1473.
- CDP-1,2-dioctadec-11-enoylglycerol + Glycerol 3-phosphate -> CMP + H+ + Phosphatidylglycerophosphate (dioctadec-11-enoyl, n-C18:1) in the cytosol. Phosphatidylglycerol synthase (n-C18:1) (EC 2.7.8.5), encoded by 537007.6.peg.2739 or 537007.6.peg.511.
- 1-octadec-11-enoyl-sn-glycerol 3-phosphate + H2O -> Glycerol 3-phosphate + H+ + octadecenoate (n-C18:1) in the cytosol. Lysophospholipase L1 (2-acylglycerophosphotidate, n-C18:1) (EC 3.1.1.5), encoded by 537007.6.peg.2787.
- CTP + Glycerol 3-phosphate + H+ -> CDPglycerol + Diphosphate in the cytosol. glycerol-3-phosphate cytidylyltransferase (EC 2.7.7.39), encoded by 537007.6.peg.1973.
- Glycerol 3-phosphate + NAD+ <-> Dihydroxyacetone phosphate + H+ + NADH in the cytosol. Glycerol-3-Phosphate Dehydrogenase (NAD) (EC 1.1.1.94), encoded by 537007.6.peg.1591.
- Glycerol 3-phosphate + NADP+ -> Dihydroxyacetone phosphate + H+ + NADPH in the cytosol. glycerol-3-phosphate dehydrogenase (NADP) (EC 1.1.1.94), encoded by 537007.6.peg.1591.
- sn-Glycero-3-phosphocholine + H2O -> Choline + Glycerol 3-phosphate + H+ in the cytosol. Glycerophosphodiester Phosphodiesterase (Glycerophosphocholine) (EC 3.1.4.2, 3.1.4.46), encoded by 537007.6.peg.1069 or 537007.6.peg.1989 or 537007.6.peg.433 or 537007.6.peg.948.
- 1-Acyl-sn-glycero-3-phosphoethanolamine (n-C12:0) + H2O -> laurate + sn-Glycero-3-phosphoethanolamine + H+ in the cytosol. Lysophospholipase L1 (2-acylglycerophosphoethanolamine, n-C12:0) (EC 3.1.1.5), encoded by 537007.6.peg.2787.
- sn-Glycero-3-phosphoethanolamine + H2O -> Ethanolamine + Glycerol 3-phosphate + H+ in the cytosol. Glycerophosphodiester phosphodiesterase (Glycerophosphoethanolamine) (EC 3.1.4.46), encoded by 537007.6.peg.1069 or 537007.6.peg.1989 or 537007.6.peg.433 or 537007.6.peg.948.
- 1-Acyl-sn-glycero-3-phosphoethanolamine (n-C14:0) + H2O -> sn-Glycero-3-phosphoethanolamine + H+ + tetradecanoate (n-C14:0) in the cytosol. Lysophospholipase L1 (2-acylglycerophosphoethanolamine, n-C14:0) (EC 3.1.1.5), encoded by 537007.6.peg.2787.
- 1-Acyl-sn-glycero-3-phosphoethanolamine (n-C14:1) + H2O -> sn-Glycero-3-phosphoethanolamine + H+ + tetradecenoate (n-C14:1) in the cytosol. Lysophospholipase L1 (2-acylglycerophosphoethanolamine, n-C14:1) (EC 3.1.1.5), encoded by 537007.6.peg.2787.
- 1-Acyl-sn-glycero-3-phosphoethanolamine (n-C16:0) + H2O -> sn-Glycero-3-phosphoethanolamine + H+ + Hexadecanoate (n-C16:0) in the cytosol. Lysophospholipase L1 (2-acylglycerophosphoethanolamine, n-C16:0) (EC 3.1.1.5), encoded by 537007.6.peg.2787.
- 1-Acyl-sn-glycero-3-phosphoethanolamine (n-C16:1) + H2O -> sn-Glycero-3-phosphoethanolamine + H+ + Hexadecenoate (n-C16:1) in the cytosol. Lysophospholipase L1 (2-acylglycerophosphoethanolamine, n-C16:1) (EC 3.1.1.5), encoded by 537007.6.peg.2787.
- 1-Acyl-sn-glycero-3-phosphoethanolamine (n-C18:0) + H2O -> sn-Glycero-3-phosphoethanolamine + H+ + octadecanoate (n-C18:0) in the cytosol. Lysophospholipase L1 (2-acylglycerophosphoethanolamine, n-C18:0) (EC 3.1.1.5), encoded by 537007.6.peg.2787.
- 1-Acyl-sn-glycero-3-phosphoethanolamine (n-C18:1) + H2O -> sn-Glycero-3-phosphoethanolamine + H+ + octadecenoate (n-C18:1) in the cytosol. Lysophospholipase L1 (2-acylglycerophosphoethanolamine, n-C18:1) (EC 3.1.1.5), encoded by 537007.6.peg.2787.
- 1-Acyl-sn-glycero-3-phosphoglycerol (n-C12:0) + H2O -> laurate + Glycerophosphoglycerol + H+ in the cytosol. Lysophospholipase L1 (2-acylglycerophosphoglycerol, n-C12:0) (EC 3.1.1.5), encoded by 537007.6.peg.2787.
- Glycerophosphoglycerol + H2O -> Glycerol 3-phosphate + Glycerol + H+ in the cytosol. Glycerophosphodiester phosphodiesterase (Glycerophosphoglycerol) (EC 3.1.4.46), encoded by 537007.6.peg.1069 or 537007.6.peg.1989 or 537007.6.peg.433 or 537007.6.peg.948.
- 1-Acyl-sn-glycero-3-phosphoglycerol (n-C14:0) + H2O -> Glycerophosphoglycerol + H+ + tetradecanoate (n-C14:0) in the cytosol. Lysophospholipase L1 (2-acylglycerophosphoglycerol, n-C14:0) (EC 3.1.1.5), encoded by 537007.6.peg.2787.
- 1-Acyl-sn-glycero-3-phosphoglycerol (n-C14:1) + H2O -> Glycerophosphoglycerol + H+ + tetradecenoate (n-C14:1) in the cytosol. Lysophospholipase L1 (2-acylglycerophosphoglycerol, n-C14:1) (EC 3.1.1.5), encoded by 537007.6.peg.2787.
- 1-Acyl-sn-glycero-3-phosphoglycerol (n-C16:0) + H2O -> Glycerophosphoglycerol + H+ + Hexadecanoate (n-C16:0) in the cytosol. Lysophospholipase L1 (2-acylglycerophosphoglycerol, n-C16:0) (EC 3.1.1.5), encoded by 537007.6.peg.2787.
- 1-Acyl-sn-glycero-3-phosphoglycerol (n-C16:1) + H2O -> Glycerophosphoglycerol + H+ + Hexadecenoate (n-C16:1) in the cytosol. Lysophospholipase L1 (2-acylglycerophosphoglycerol, n-C16:1) (EC 3.1.1.5), encoded by 537007.6.peg.2787.
- 1-Acyl-sn-glycero-3-phosphoglycerol (n-C18:0) + H2O -> Glycerophosphoglycerol + H+ + octadecanoate (n-C18:0) in the cytosol. Lysophospholipase L1 (2-acylglycerophosphoglycerol, n-C18:0) (EC 3.1.1.5), encoded by 537007.6.peg.2787.
- 1-Acyl-sn-glycero-3-phosphoglycerol (n-C18:1) + H2O -> Glycerophosphoglycerol + H+ + octadecenoate (n-C18:1) in the cytosol. Lysophospholipase L1 (2-acylglycerophosphoglycerol, n-C18:1) (EC 3.1.1.5), encoded by 537007.6.peg.2787.
- 2-dodecanoyl-sn-glycerol 3-phosphate + H2O -> laurate + Glycerol 3-phosphate + 2 H+ in the cytosol. Lysophospholipase L2 (2-acylglycerophosphotidate, n-C12:0) (EC 3.1.1.5), encoded by 537007.6.peg.2787.
- 2-tetradecanoyl-sn-glycerol 3-phosphate + H2O -> Glycerol 3-phosphate + 2 H+ + tetradecanoate (n-C14:0) in the cytosol. Lysophospholipase L2 (2-acylglycerophosphotidate, n-C14:0) (EC 3.1.1.5), encoded by 537007.6.peg.2787.
- 2-tetradec-7-enoyl-sn-glycerol 3-phosphate + H2O -> Glycerol 3-phosphate + 2 H+ + tetradecenoate (n-C14:1) in the cytosol. Lysophospholipase L2 (2-acylglycerophosphotidate, n-C14:1) (EC 3.1.1.5), encoded by 537007.6.peg.2787.
- 2-hexadecanoyl-sn-glycerol 3-phosphate + H2O -> Glycerol 3-phosphate + 2 H+ + Hexadecanoate (n-C16:0) in the cytosol. Lysophospholipase L2 (2-acylglycerophosphotidate, n-C16:0) (EC 3.1.1.5), encoded by 537007.6.peg.2787.
- 2-hexadec-9-enoyl-sn-glycerol 3-phosphate + H2O -> Glycerol 3-phosphate + 2 H+ + Hexadecenoate (n-C16:1) in the cytosol. Lysophospholipase L2 (2-acylglycerophosphotidate, n-C16:1) (EC 3.1.1.5), encoded by 537007.6.peg.2787.
- 2-octadecanoyl-sn-glycerol 3-phosphate + H2O -> Glycerol 3-phosphate + 2 H+ + octadecanoate (n-C18:0) in the cytosol. Lysophospholipase L2 (2-acylglycerophosphotidate, n-C18:0) (EC 3.1.1.5), encoded by 537007.6.peg.2787.
- 2-octadec-11-enoyl-sn-glycerol 3-phosphate + H2O -> Glycerol 3-phosphate + 2 H+ + octadecenoate (n-C18:1) in the cytosol. Lysophospholipase L2 (2-acylglycerophosphotidate, n-C18:1) (EC 3.1.1.5), encoded by 537007.6.peg.2787.
- 2-Acyl-sn-glycero-3-phosphoethanolamine (n-C12:0) + H2O -> laurate + sn-Glycero-3-phosphoethanolamine + H+ in the cytosol. Lysophospholipase L2 (2-acylglycerophosphoethanolamine, n-C12:0) (EC 3.1.1.5), encoded by 537007.6.peg.2787.
- 2-Acyl-sn-glycero-3-phosphoethanolamine (n-C14:0) + H2O -> sn-Glycero-3-phosphoethanolamine + H+ + tetradecanoate (n-C14:0) in the cytosol. Lysophospholipase L2 (2-acylglycerophosphoethanolamine, n-C14:0) (EC 3.1.1.5), encoded by 537007.6.peg.2787.
- 2-Acyl-sn-glycero-3-phosphoethanolamine (n-C14:1) + H2O -> sn-Glycero-3-phosphoethanolamine + H+ + tetradecenoate (n-C14:1) in the cytosol. Lysophospholipase L2 (2-acylglycerophosphoethanolamine, n-C14:1) (EC 3.1.1.5), encoded by 537007.6.peg.2787.
- 2-Acyl-sn-glycero-3-phosphoethanolamine (n-C16:0) + H2O -> sn-Glycero-3-phosphoethanolamine + H+ + Hexadecanoate (n-C16:0) in the cytosol. Lysophospholipase L2 (2-acylglycerophosphoethanolamine, n-C16:0) (EC 3.1.1.5), encoded by 537007.6.peg.2787.
- 2-Acyl-sn-glycero-3-phosphoethanolamine (n-C16:1) + H2O -> sn-Glycero-3-phosphoethanolamine + H+ + Hexadecenoate (n-C16:1) in the cytosol. Lysophospholipase L2 (2-acylglycerophosphoethanolamine, n-C16:1) (EC 3.1.1.5), encoded by 537007.6.peg.2787.
- 2-Acyl-sn-glycero-3-phosphoethanolamine (n-C18:0) + H2O -> sn-Glycero-3-phosphoethanolamine + H+ + octadecanoate (n-C18:0) in the cytosol. Lysophospholipase L2 (2-acylglycerophosphoethanolamine, n-C18:0) (EC 3.1.1.5), encoded by 537007.6.peg.2787.
- 2-Acyl-sn-glycero-3-phosphoethanolamine (n-C18:1) + H2O -> sn-Glycero-3-phosphoethanolamine + H+ + octadecenoate (n-C18:1) in the cytosol. Lysophospholipase L2 (2-acylglycerophosphoethanolamine, n-C18:1) (EC 3.1.1.5), encoded by 537007.6.peg.2787.
- 2-Acyl-sn-glycero-3-phosphoglycerol (n-C12:0) + H2O -> laurate + Glycerophosphoglycerol + H+ in the cytosol. Lysophospholipase L2 (2-acylglycerophosphoglycerol, n-C12:0) (EC 3.1.1.5), encoded by 537007.6.peg.2787.
- 2-Acyl-sn-glycero-3-phosphoglycerol (n-C14:0) + H2O -> Glycerophosphoglycerol + H+ + tetradecanoate (n-C14:0) in the cytosol. Lysophospholipase L2 (2-acylglycerophosphoglycerol, n-C14:0) (EC 3.1.1.5), encoded by 537007.6.peg.2787.
- 2-Acyl-sn-glycero-3-phosphoglycerol (n-C14:1) + H2O -> Glycerophosphoglycerol + H+ + tetradecenoate (n-C14:1) in the cytosol. Lysophospholipase L2 (2-acylglycerophosphoglycerol, n-C14:1) (EC 3.1.1.5), encoded by 537007.6.peg.2787.
- 2-Acyl-sn-glycero-3-phosphoglycerol (n-C16:0) + H2O -> Glycerophosphoglycerol + H+ + Hexadecanoate (n-C16:0) in the cytosol. Lysophospholipase L2 (2-acylglycerophosphoglycerol, n-C16:0) (EC 3.1.1.5), encoded by 537007.6.peg.2787.
- 2-Acyl-sn-glycero-3-phosphoglycerol (n-C16:1) + H2O -> Glycerophosphoglycerol + H+ + Hexadecenoate (n-C16:1) in the cytosol. Lysophospholipase L2 (2-acylglycerophosphoglycerol, n-C16:1) (EC 3.1.1.5), encoded by 537007.6.peg.2787.
- 2-Acyl-sn-glycero-3-phosphoglycerol (n-C18:0) + H2O -> Glycerophosphoglycerol + H+ + octadecanoate (n-C18:0) in the cytosol. Lysophospholipase L2 (2-acylglycerophosphoglycerol, n-C18:0) (EC 3.1.1.5), encoded by 537007.6.peg.2787.
- 2-Acyl-sn-glycero-3-phosphoglycerol (n-C18:1) + H2O -> Glycerophosphoglycerol + H+ + octadecenoate (n-C18:1) in the cytosol. Lysophospholipase L2 (2-acylglycerophosphoglycerol, n-C18:1) (EC 3.1.1.5), encoded by 537007.6.peg.2787.

Subsystem: Glycerophospholipid metabolism